Protein modification > phosphorylation > TKL protein kinase superfamily > protein kinase (Crinkly-like)
Vaccinium macrocarpon, MapMan bin assignment (PLAZA 5.0)

Identifier: 18.4.1.26
Parent bin: Protein modification > phosphorylation > TKL protein kinase superfamily

Genes assigned to this bin (2):
- vmacro10042
- vmacro02955
